L-methionine biosynthesis via de novo pathway in Dethiosulfatarculus sandiegensis

Class: Amino-acid biosynthesis. Proteins placed by automatic annotation (unreviewed entries).

Sub-pathway: L-homoserine from L-aspartate
Step 1 of 3: aspartate kinase (EC 2.7.2.4). Genes: X474_04215 (A0A0D2JHX9), X474_25355 (A0A0D2JNL4)
  L-aspartate + ATP = 4-phospho-L-aspartate + ADP [RHEA:23776]
Step 2 of 3: aspartate-semialdehyde dehydrogenase (EC 1.2.1.11). Genes: asd (X474_21290, A0A0D2HNC8)
  L-aspartate 4-semialdehyde + phosphate + NADP(+) = 4-phospho-L-aspartate + NADPH + H(+) [RHEA:24284]
Step 3 of 3: homoserine dehydrogenase (EC 1.1.1.3). Genes: X474_24845 (A0A0D2HLL6)
  L-homoserine + NADP(+) = L-aspartate 4-semialdehyde + NADPH + H(+) [RHEA:15761]
